Organism: Anaerobacillus isosaccharinicus. Proteins placed by automatic annotation (unreviewed entries).

Sub-pathway: heme O from protoheme
Step 1 of 1: heme o synthase (EC 2.5.1.141). Genes: cyoE (AWH56_002655, A0A1S2L7E8), cyoE (AWH56_016575, A0A1S2M7F3)
  heme b + (2E,6E)-farnesyl diphosphate + H2O = Fe(II)-heme o + diphosphate [RHEA:28070]

Pathway: heme O biosynthesis (porphyrin-containing compound metabolism) in Anaerobacillus isosaccharinicus.
